2697499.4 (emmamglass/ProbioticsAndWomensHealth): Steroid degradation
Organism: Dietzia massiliensis
6 reactions and 14 genes.
The model file names no subsystems; reactions are grouped by the subsystem or pathway that their identifiers have in BiGG, VMH, KEGG or MetaCyc, so a group may be only a fragment of its pathway.
Identifiers like dit:C3V38_09260 are KEGG genes, often of other species, which seem to stand in for this genome's matching genes.

reaction | equation | compartment | EC | gene rule | PMID
Androsta-1,4-Diene-3,17-Dione,Nadh:Oxygen Oxidoreductase (9Alpha-Hydroxylating) | 1,4-Androstadiene-3,17-dione + NADH + O2 + H+ → 9alpha-Hydroxyandrosta-1,4-diene-3,17-dione + NAD + H2O | cytosol | 1.14.13.142 | dit:C3V38_09260 or dlu:A6035_03410 or pre:PCA10_43650 | -
5-androstene-3,17-dione delta5-delta4-isomerase | 5-Androstene-3,17-dione ⇌ Androstenedione | cytosol | 5.3.3.1 | dit:C3V38_09420 or dit:C3V38_06125 | -
Cholesterol:oxygen oxidoreductase | Cholesterol + O2 → Cholestenone + H2O2 | cytosol | 1.1.3.6 | dit:C3V38_10250 or req:REQ_43910 | -
3-Hydroxy-9,10-Secoandrosta-1,3,5(10)-Triene-9,17-Dione,Fmnh2:Oxygen Oxidoreductase | 3-HSA + FMNH2 + O2 → FMN + 3,4-Dihydroxy-9,10-secoandrosta-1,3,5(10)-triene-9,17-dione + H2O | cytosol | 1.14.14.12 | dit:C3V38_09275 or pcaf:DSC91_007235 or dit:C3V38_09265 or dit:C3V38_06775 | -
3,4-Dihydroxy-9,10-Secoandrosta-1,3,5(10)-Triene-9,17-Dione:Oxygen 4,5-Oxidoreductase (Decyclizing) | 3,4-Dihydroxy-9,10-secoandrosta-1,3,5(10)-triene-9,17-dione + O2 → 3-Hydroxy-5,9,17-trioxo-4,5:9,10-disecoandrosta-1(10),2-dien-4-oate + H+ | cytosol | 1.13.11.25 | dlu:A6035_02405 or dit:C3V38_09270 | -
4,5:9,10-Diseco-3-Hydroxy-5,9,17-Trioxoandrosta-1(10),2-Diene-4-Oate Hydrolase ( (2Z,4Z)-2-Hydroxyhexa-2,4-Dienoate-Forming) | 3-Hydroxy-5,9,17-trioxo-4,5:9,10-disecoandrosta-1(10),2-dien-4-oate + H2O → 3-[(3aS,4S,7aS)-7a-methyl-1,5-dioxo-octahydro-1H-inden-4-yl]propanoate + (2Z,4Z)-2-hydroxyhexa-2,4-dienoate + H+ | cytosol | 3.7.1.17 | dit:C3V38_06170 | -